Solute transport > channels > MIP family > plasma membrane intrinsic protein (PIP)
Actinidia chinensis, MapMan bin assignment (PLAZA 5.0)

Identifier: 24.3.1.2
Parent bin: Solute transport > channels > MIP family

Genes assigned to this bin (12):
- Actinidia27379
- Actinidia14569
- Actinidia32449
- Actinidia13086
- Actinidia38853
- Actinidia38280
- Actinidia00626
- Actinidia01997
- Actinidia06775
- Actinidia05253
- Actinidia20517
- Actinidia24100
